Pathway: Nucleotide excision repair - Microcystis ichthyoblabe
KEGG pathway micd03420
Organism: Microcystis ichthyoblabe (Prokaryotes > Bacteria > Cyanobacteriota > Microcystis)
Genes are placed on KEGG's reference pathway by orthology. The organism may not use every step.
Only part of this genome's gene assignments is listed here.
Class: Genetic Information Processing > Replication and repair

Genes:
ligA (ACQY1Y_08345): DNA ligase (NAD+) [K01972; EC 6.5.1.2]
polA (ACQY1Y_16880): DNA polymerase I [K02335; EC 2.7.7.7]
uvrB (ACQY1Y_10655): excinuclease ABC subunit B [K03702]
